Organism: Digitaria exilis
Source: MapMan bin assignment (PLAZA 5.0)

Phase (4):
Dexi5A01G0026040, Dexi5B01G0026330, Dexi7A01G0022800, Dexi7B01G0023510

Transfer phase (11):
Dexi2A01G0004660, Dexi2A01G0004670, Dexi2A01G0008800, Dexi2B01G0004180, Dexi2B01G0004190, Dexi2B01G0008000, Dexi7A01G0017480, Dexi7B01G0018170, Dexi9A01G0008860, Dexi9B01G0006540, Dexi9B01G0008460

MapMan bin: Coenzyme metabolism > iron-sulfur cluster assembly machinery > cytosolic CIA system
Identifier: 7.11.3
Parent bin: Coenzyme metabolism > iron-sulfur cluster assembly machinery
Child terms with annotated genes: Coenzyme metabolism > iron-sulfur cluster assembly machinery > cytosolic CIA system > assembly phase (4); Coenzyme metabolism > iron-sulfur cluster assembly machinery > cytosolic CIA system > transfer phase (11)
